Organism: Rhodococcus spongiicola. Proteins placed by automatic annotation (unreviewed entries).

Sub-pathway: L-glutamate from L-proline
Step 1 of 2: proline dehydrogenase (EC 1.5.5.2). Genes: EF834_01255 (A0A438B5E8)
  L-proline + a quinone = (S)-1-pyrroline-5-carboxylate + a quinol + H(+) [RHEA:23784]
Step 2 of 2: L-glutamate gamma-semialdehyde dehydrogenase (EC 1.2.1.88). Genes: pruA (EF834_01260, A0A438B579)
  L-glutamate 5-semialdehyde + NAD(+) + H2O = L-glutamate + NADH + 2 H(+) [RHEA:30235]

Pathway: L-proline degradation into L-glutamate (amino-acid degradation) in Rhodococcus spongiicola.
